N-acetylmuramate degradation in Halobacillus trueperi

Class: Amino-sugar metabolism. Proteins placed by automatic annotation (unreviewed entries).

Member: N-acetylmuramic acid 6-phosphate etherase (EC 4.2.1.126). Genes: murQ (DYE48_05960, A0A3E0JBG5)
  N-acetyl-D-muramate 6-phosphate + H2O = N-acetyl-D-glucosamine 6-phosphate + (R)-lactate [RHEA:26410]
